L-cysteine biosynthesis in Micromonospora craniellae

Class: Amino-acid biosynthesis. Proteins placed by automatic annotation (unreviewed entries).

Sub-pathway: L-cysteine from L-homocysteine and L-serine
Step 1 of 2: cystathionine beta-synthase (EC 4.2.1.22). Genes: D0Q02_28595 (A0A372FRH9)
  L-homocysteine + L-serine = L,L-cystathionine + H2O [RHEA:10112]
